# Lipid metabolism > lipid A biosynthesis > UDP-3-O-acyl N-acetylglucosamine deacetylase (LpxC)

Organism: Secale cereale
Source: MapMan bin assignment (PLAZA 5.0)

Genes assigned to this bin (1):
- GWHGASIY038231

Identifier: 5.6.2
Parent bin: Lipid metabolism > lipid A biosynthesis
